# Rgs16
Organism: Rattus norvegicus (translated from human by orthology)
Evidence: text mining, prediction, high-throughput screens or automatic expansion of pathway diagrams; not curated as such by hand
Identifier: F7FDE5

Text-mined or predicted regulation:
1. Insr acts on Rgs16 [NetworKIN; PMID 17570479]
2. A6HQV2 induces transcription of Rgs16 [TFactS, DoRothEA confidence D; PMID 18924150]
3. Runx1 regulates transcription of Rgs16 [ARACNe-GTEx, PAZAR, DoRothEA confidence D; PMID 20019798]
4. Transcription factors without a cited paper, each regulates transcription of Rgs16: A0A8I5ZMQ8, Ets1, Foxa1, Gata3, Prdm14, Tfap2c [PAZAR, DoRothEA confidence D]; Egr1 [ARACNe-GTEx, PAZAR, DoRothEA confidence D]; Max, Rad21 [ENCODE-proximal]; Myc [ARACNe-GTEx, RegNetwork, TRED, DoRothEA confidence D]